Planktothrix_mougeotii_NIVA-CYA_405_net_KBase_model (jackmeersman/ComputationalBiologyResearch): Thiamine metabolism
Organism: Planktothrix mougeotii
4 reactions and 4 genes.
The model file names no subsystems; reactions are grouped by the subsystem or pathway that their identifiers have in BiGG, VMH, KEGG or MetaCyc, so a group may be only a fragment of its pathway.

reaction | equation | compartment | EC | gene rule | PMID
2 methyl 4 amino 5 hydroxymethylpyrimidine diphosphate 4 methyl 5 2 phosphoethyl thiazole 2 methyl 4 aminopyridine 5 methenyltransferase | 4-Methyl-5--2-phosphoethyl-thiazole + 4-Amino-2-methyl-5-diphosphomethylpyrimidine <-> PPi + Thiamine phosphate | cytosol_0 | 2.5.1.3 | kb|g.215939.CDS.2760 | -
ATP:thiamin-phosphate phosphotransferase | ATP + H+ + Thiamine phosphate <-> ADP + TPP | cytosol_0 | 2.7.4.16 | kb|g.215939.CDS.535 | -
glycine oxidase | Glycine -> 3 H+ + Iminoglycine | cytosol_0 | 1.4.3.19 | kb|g.215939.CDS.3221 | -
1-Deoxy-D-xylulose-5-phosphate pyruvate-lyase (carboxylating) | Pyruvate + H+ + Glyceraldehyde3-phosphate -> CO2 + 1-deoxy-D-xylulose5-phosphate | cytosol_0 | 2.2.1.7 | kb|g.215939.CDS.505 | -

Genes: kb|g.215939.CDS.2760, kb|g.215939.CDS.3221, kb|g.215939.CDS.505, kb|g.215939.CDS.535